7-cyano-7-deazaguanine biosynthesis in Muricaecibacterium torontonense

Class: Purine metabolism. Proteins placed by automatic annotation (unreviewed entries).

Member: 6-carboxytetrahydropterin synthase (EC 4.1.2.50). Genes: queD (E5334_07515, A0A4S2EZ59)
  7,8-dihydroneopterin 3'-triphosphate + H2O = 6-carboxy-5,6,7,8-tetrahydropterin + triphosphate + acetaldehyde + 2 H(+) [RHEA:27966]
